Organism: Samsonia erythrinae. Proteins placed by automatic annotation (unreviewed entries).

Member: chorismate lyase (EC 4.1.3.40). Genes: ubiC (EDC54_102233, A0A4R3VS66)
  chorismate = 4-hydroxybenzoate + pyruvate [RHEA:16505]
Member: 4-hydroxybenzoate polyprenyltransferase (EC 2.5.1.39). Genes: ubiA (EDC54_102234, A0A4R3VTV7)
  all-trans-octaprenyl diphosphate + 4-hydroxybenzoate = 4-hydroxy-3-(all-trans-octaprenyl)benzoate + diphosphate [RHEA:27782]
Member: 2-methoxy-6-polyprenyl-1,4-benzoquinol methylase (EC 2.1.1.201); demethylmenaquinone methyltransferase (EC 2.1.1.163). Genes: ubiE (EDC54_11640, A0A4R3VEY3)
  a 2-methoxy-6-(all-trans-polyprenyl)benzene-1,4-diol + S-adenosyl-L-methionine = a 5-methoxy-2-methyl-3-(all-trans-polyprenyl)benzene-1,4-diol + S-adenosyl-L-homocysteine + H(+) [RHEA:28286]
  a 2-demethylmenaquinol + S-adenosyl-L-methionine = a menaquinol + S-adenosyl-L-homocysteine + H(+) [RHEA:42640]
Member: 4-hydroxy-3-polyprenylbenzoate decarboxylase (EC 4.1.1.98). Genes: ubiD (EDC54_11649, A0A4R3VFJ9)
  a 4-hydroxy-3-(all-trans-polyprenyl)benzoate + H(+) = a 2-(all-trans-polyprenyl)phenol + CO2 [RHEA:41680]
Member: 3-demethylubiquinol 3-O-methyltransferase (EC 2.1.1.64); 2-polyprenyl-6-hydroxyphenol methylase (EC 2.1.1.222). Genes: ubiG (EDC54_101303, A0A4R3VP22)
  a 3-demethylubiquinol + S-adenosyl-L-methionine = a ubiquinol + S-adenosyl-L-homocysteine + H(+) [RHEA:44380]
  a 3-(all-trans-polyprenyl)benzene-1,2-diol + S-adenosyl-L-methionine = a 2-methoxy-6-(all-trans-polyprenyl)phenol + S-adenosyl-L-homocysteine + H(+) [RHEA:31411]
Other members. Genes: ubiJ (EDC54_11641, A0A4R3VFN4), ubiB (EDC54_11642, A0A4R3VHY2), ubiT (EDC54_102318, A0A4R3VQF5), EDC54_102190 (A0A4R3VQL1), EDC54_102189 (A0A4R3VRM5), ubiV (EDC54_102316, A0A4R3VSC5), ubiK (EDC54_10139, A0A4R3VSZ5), EDC54_101381 (A0A4R3VTS4), ubiU (EDC54_102317, A0A4V2VTM8)

Pathway: ubiquinone biosynthesis (cofactor biosynthesis) in Samsonia erythrinae.
